Organism: Candidatus Mycosynbacter amalyticus. Proteins placed by automatic annotation (unreviewed entries).

Sub-pathway: AMP from ADP
Step 1 of 1: adenylate kinase (EC 2.7.4.3). Genes: adk (GII36_01315, A0A857MIV4)
  AMP + ATP = 2 ADP [RHEA:12973]

Pathway: AMP biosynthesis via salvage pathway (purine metabolism) in Candidatus Mycosynbacter amalyticus.
